Organism: Saccharomyces cerevisiae RM11-1a. Proteins placed by automatic annotation (unreviewed entries).

Member: dihydrofolate synthase (EC 6.3.2.12). Genes: SCRG_02003 (B3LM04)
  7,8-dihydropteroate + L-glutamate + ATP = 7,8-dihydrofolate + ADP + phosphate + H(+) [RHEA:23584]
Other members. Genes: SCRG_03893 (B3LQW8)

Pathway: tetrahydrofolylpolyglutamate biosynthesis (cofactor biosynthesis) in Saccharomyces cerevisiae RM11-1a.
